# Lipid metabolism > galactolipid and sulfolipid biosynthesis > plastidial UDP-glucose pyrophosphorylase

Organism: Prasinoderma coloniale
Source: MapMan bin assignment (PLAZA 5.0)

Genes assigned to this bin (1):
- PRCOL_00004696

Identifier: 5.3.5
Parent bin: Lipid metabolism > galactolipid and sulfolipid biosynthesis
